EMBL GEMs Massilimaliae massiliensis Marseille P2963: Cell Envelope Biosynthesis
Organism: Massilimaliae massiliensis Marseille P2963
98 reactions and 30 genes.
The model file names no subsystems; reactions are grouped by the subsystem or pathway that their identifiers have in BiGG, VMH, KEGG or MetaCyc, so a group may be only a fragment of its pathway.

- Acetoacetyl-ACP + H+ + NADPH ⇌ (3R)-3-Hydroxyacyl-[acyl-carrier protein] + NADP+ in the cytosol. 3-oxoacyl-[acyl-carrier-protein] reductase (n-C4:0) (EC 1.1.1.100), encoded by WP_077532240.1 or WP_077533224.1 or WP_077533797.1 or WP_077533950.1.
- (3R)-3-Hydroxyacyl-[acyl-carrier protein] → But-2-enoyl-[acyl-carrier protein] + H2O in the cytosol. 3-hydroxyacyl-[acyl-carrier-protein] dehydratase (n-C4:0) (EC 4.2.1.58), encoded by WP_077533226.1.
- But-2-enoyl-[acyl-carrier protein] + H+ + NADPH → Butyryl-ACP (n-C4:0ACP) + NADP+ in the cytosol. Enoyl-[acyl-carrier-protein] reductase (NADPH) (n-C4:0) (EC 2.3.1.86), no gene assigned.
- Butyryl-ACP (n-C4:0ACP) + H+ + Malonyl-[acyl-carrier protein] → 3-Oxohexanoyl-[acyl-carrier protein] + Acyl carrier protein + CO2 in the cytosol. 3-oxoacyl-[acyl-carrier-protein] synthase (n-C6:0) (EC 2.3.1.86), encoded by WP_077533223.1 or WP_077533225.1.
- 3-Oxohexanoyl-[acyl-carrier protein] + H+ + NADPH ⇌ (R)-3-Hydroxyhexanoyl-[acyl-carrier protein] + NADP+ in the cytosol. 3-oxoacyl-[acyl-carrier-protein] reductase (n-C6:0) (EC 2.3.1.86), encoded by WP_077532240.1 or WP_077533224.1 or WP_077533797.1 or WP_077533950.1.
- (R)-3-Hydroxyhexanoyl-[acyl-carrier protein] → H2O + Trans-Hex-2-enoyl-[acyl-carrier protein] in the cytosol. 3-hydroxyacyl-[acyl-carrier-protein] dehydratase (n-C6:0) (EC 4.2.1.59), encoded by WP_077533226.1.
- H+ + NADPH + Trans-Hex-2-enoyl-[acyl-carrier protein] → Hexanoyl-ACP (n-C6:0ACP) + NADP+ in the cytosol. Enoyl-[acyl-carrier-protein] reductase (NADPH) (n-C6:0) (EC 2.3.1.86), no gene assigned.
- H+ + Hexanoyl-ACP (n-C6:0ACP) + Malonyl-[acyl-carrier protein] → 3-Oxooctanoyl-[acyl-carrier protein] + Acyl carrier protein + CO2 in the cytosol. 3-oxoacyl-[acyl-carrier-protein] synthase (n-C8:0) (EC 2.3.1.86), encoded by WP_077533223.1 or WP_077533225.1.
- 3-Oxooctanoyl-[acyl-carrier protein] + H+ + NADPH ⇌ (R)-3-Hydroxyoctanoyl-[acyl-carrier protein] + NADP+ in the cytosol. 3-oxoacyl-[acyl-carrier-protein] reductase (n-C8:0) (EC 2.3.1.86), encoded by WP_077532240.1 or WP_077533224.1 or WP_077533797.1 or WP_077533950.1.
- (R)-3-Hydroxyoctanoyl-[acyl-carrier protein] → H2O + Trans-Oct-2-enoyl-[acyl-carrier protein] in the cytosol. 3-hydroxyacyl-[acyl-carrier-protein] dehydratase (n-C8:0) (EC 4.2.1.59), encoded by WP_077533226.1.
- H+ + NADPH + Trans-Oct-2-enoyl-[acyl-carrier protein] → NADP+ + Octanoyl-ACP (n-C8:0ACP) in the cytosol. Enoyl-[acyl-carrier-protein] reductase (NADPH) (n-C8:0) (EC 2.3.1.86), no gene assigned.
- H+ + Malonyl-[acyl-carrier protein] + Octanoyl-ACP (n-C8:0ACP) → 3-Oxodecanoyl-[acyl-carrier protein] + Acyl carrier protein + CO2 in the cytosol. 3-oxoacyl-[acyl-carrier-protein] synthase (n-C10:0) (EC 2.3.1.86), encoded by WP_077533223.1 or WP_077533225.1.
- 3-Oxodecanoyl-[acyl-carrier protein] + H+ + NADPH ⇌ (R)-3-Hydroxydecanoyl-[acyl-carrier protein] + NADP+ in the cytosol. 3-oxoacyl-[acyl-carrier-protein] reductase (n-C10:0) (EC 2.3.1.86), encoded by WP_077532240.1 or WP_077533224.1 or WP_077533797.1 or WP_077533950.1.
- (R)-3-Hydroxydecanoyl-[acyl-carrier protein] → H2O + Trans-Dec-2-enoyl-[acyl-carrier protein] in the cytosol. 3-hydroxyacyl-[acyl-carrier-protein] dehydratase (n-C10:0) (EC 4.2.1.59), encoded by WP_077533226.1.
- Trans-Dec-2-enoyl-[acyl-carrier protein] ⇌ Cis-dec-3-enoyl-[acyl-carrier protein] (n-C10:1) in the cytosol. Trans-2-decenoyl-ACP isomerase, no gene assigned.
- Cis-dec-3-enoyl-[acyl-carrier protein] (n-C10:1) + H+ + Malonyl-[acyl-carrier protein] → 3-oxo-cis-dodec-5-enoyl-[acyl-carrier protein] + Acyl carrier protein + CO2 in the cytosol. 3-oxoacyl-[acyl-carrier-protein] synthase (n-C12:1) (EC 2.3.1.41), encoded by WP_077533223.1 or WP_077533225.1.
- 3-oxo-cis-dodec-5-enoyl-[acyl-carrier protein] + H+ + NADPH → (R)-3-hydroxy-cis-dodec-5-enoyl-[acyl-carrier protein] + NADP+ in the cytosol. 3-oxoacyl-[acyl-carrier-protein] reductase (n-C12:1) (EC 1.1.1.100), encoded by WP_077532240.1 or WP_077533224.1 or WP_077533797.1 or WP_077533950.1.
- (R)-3-hydroxy-cis-dodec-5-enoyl-[acyl-carrier protein] → H2O + Trans-3-cis-5-dodecenoyl-[acyl-carrier protein] in the cytosol. 3-hydroxyacyl-[acyl-carrier-protein] dehydratase (n-C12:1) (EC 4.2.1.61), encoded by WP_077533226.1.
- H+ + NADPH + Trans-3-cis-5-dodecenoyl-[acyl-carrier protein] → Cis-dodec-5-enoyl-[acyl-carrier protein] (n-C12:1) + NADP+ in the cytosol. Enoyl-[acyl-carrier-protein] reductase (NADPH) (n-C12:1) (EC 1.3.1.10), no gene assigned.
- Cis-dodec-5-enoyl-[acyl-carrier protein] (n-C12:1) + H+ + Malonyl-[acyl-carrier protein] → 3-oxo-cis-myristol-7-eoyl-[acyl-carrier protein] + Acyl carrier protein + CO2 in the cytosol. 3-oxoacyl-[acyl-carrier-protein] synthase (n-C14:1) (EC 2.3.1.41), encoded by WP_077533223.1 or WP_077533225.1.
- 3-oxo-cis-myristol-7-eoyl-[acyl-carrier protein] + H+ + NADPH → (R)-3-hydroxy-cis-myristol-7-eoyl-[acyl-carrier protein] + NADP+ in the cytosol. 3-oxoacyl-[acyl-carrier-protein] reductase (n-C14:1) (EC 1.1.1.100), encoded by WP_077532240.1 or WP_077533224.1 or WP_077533797.1 or WP_077533950.1.
- (R)-3-hydroxy-cis-myristol-7-eoyl-[acyl-carrier protein] → H2O + Trans-3-cis-7-myristoleoyl-[acyl-carrier protein] in the cytosol. 3-hydroxyacyl-[acyl-carrier-protein] dehydratase (n-C14:1) (EC 4.2.1.61), encoded by WP_077533226.1.
- H+ + NADH + Trans-3-cis-7-myristoleoyl-[acyl-carrier protein] → NAD+ + Cis-tetradec-7-enoyl-[acyl-carrier protein] (n-C14:1) in the cytosol. Enoyl-[acyl-carrier-protein] reductase (NADH) (n-C14:1) (EC 1.3.1.9), no gene assigned.
- H+ + Malonyl-[acyl-carrier protein] + Cis-tetradec-7-enoyl-[acyl-carrier protein] (n-C14:1) → 3-oxo-cis-palm-9-eoyl-[acyl-carrier protein] + Acyl carrier protein + CO2 in the cytosol. 3-oxoacyl-[acyl-carrier-protein] synthase (n-C16:1) (EC 2.3.1.41), encoded by WP_077533223.1 or WP_077533225.1.
- 3-oxo-cis-palm-9-eoyl-[acyl-carrier protein] + H+ + NADPH → (R)-3-hydroxy-cis-palm-9-eoyl-[acyl-carrier protein] + NADP+ in the cytosol. 3-oxoacyl-[acyl-carrier-protein] reductase (n-C16:1) (EC 1.1.1.100), encoded by WP_077532240.1 or WP_077533224.1 or WP_077533797.1 or WP_077533950.1.
- (R)-3-hydroxy-cis-palm-9-eoyl-[acyl-carrier protein] → H2O + Trans-3-cis-9-palmitoleoyl-[acyl-carrier protein] in the cytosol. 3-hydroxyacyl-[acyl-carrier-protein] dehydratase (n-C16:1) (EC 4.2.1.61), encoded by WP_077533226.1.
- H+ + NADH + Trans-3-cis-9-palmitoleoyl-[acyl-carrier protein] → Cis-hexadec-9-enoyl-[acyl-carrier protein] (n-C16:1) + NAD+ in the cytosol. Enoyl-[acyl-carrier-protein] reductase (NADH) (n-C16:1) (EC 1.3.1.9), no gene assigned.
- H+ + Cis-hexadec-9-enoyl-[acyl-carrier protein] (n-C16:1) + Malonyl-[acyl-carrier protein] → 3-oxo-cis-vacc-11-enoyl-[acyl-carrier protein] + Acyl carrier protein + CO2 in the cytosol. 3-oxoacyl-[acyl-carrier-protein] synthase (n-C18:1) (EC 2.3.1.179), encoded by WP_077533223.1 or WP_077533225.1.
- 3-oxo-cis-vacc-11-enoyl-[acyl-carrier protein] + H+ + NADPH → (R)-3-hydroxy-cis-vacc-11-enoyl-[acyl-carrier protein] + NADP+ in the cytosol. 3-oxoacyl-[acyl-carrier-protein] reductase (n-C18:1) (EC 1.1.1.100), encoded by WP_077532240.1 or WP_077533224.1 or WP_077533797.1 or WP_077533950.1.
- (R)-3-hydroxy-cis-vacc-11-enoyl-[acyl-carrier protein] → H2O + Trans-3-cis-11-vacceoyl-[acyl-carrier protein] in the cytosol. 3-hydroxyacyl-[acyl-carrier-protein] dehydratase (n-C18:1) (EC 4.2.1.61), encoded by WP_077533226.1.
- H+ + NADH + Trans-3-cis-11-vacceoyl-[acyl-carrier protein] → NAD+ + Cis-octadec-11-enoyl-[acyl-carrier protein] (n-C18:1) in the cytosol. Enoyl-[acyl-carrier-protein] reductase (NADH) (n-C18:1) (EC 1.3.1.9), no gene assigned.
- Acyl carrier protein + ATP + Tetradecanoate (n-C14:0) → AMP + Myristoyl-ACP (n-C14:0ACP) + Diphosphate in the cytosol. Acyl-[acyl-carrier-protein] synthetase (n-C14:0) (EC 6.2.1.20), no gene assigned.
- H+ + Malonyl-[acyl-carrier protein] + Myristoyl-ACP (n-C14:0ACP) → 3-Oxohexadecanoyl-[acyl-carrier protein] + Acyl carrier protein + CO2 in the cytosol. 3-oxoacyl-[acyl-carrier-protein] synthase (n-C16:0) (EC 2.3.1.86), encoded by WP_077533223.1 or WP_077533225.1.
- 3-Oxohexadecanoyl-[acyl-carrier protein] + H+ + NADPH ⇌ R-3-hydroxypalmitoyl-[acyl-carrier protein] + NADP+ in the cytosol. 3-oxoacyl-[acyl-carrier-protein] reductase (n-C16:0) (EC 2.3.1.86), encoded by WP_077532240.1 or WP_077533224.1 or WP_077533797.1 or WP_077533950.1.
- R-3-hydroxypalmitoyl-[acyl-carrier protein] → H2O + Trans-Hexadec-2-enoyl-[acyl-carrier protein] in the cytosol. 3-hydroxyacyl-[acyl-carrier-protein] dehydratase (n-C16:0) (EC 4.2.1.59), encoded by WP_077533226.1.
- H+ + NADPH + Trans-Hexadec-2-enoyl-[acyl-carrier protein] → NADP+ + Palmitoyl-ACP (n-C16:0ACP) in the cytosol. Enoyl-[acyl-carrier-protein] reductase (NADPH) (n-C16:0) (EC 1.3.1.10), no gene assigned.
- H+ + Malonyl-[acyl-carrier protein] + Palmitoyl-ACP (n-C16:0ACP) → 3-Oxooctadecanoyl-[acyl-carrier protein] + Acyl carrier protein + CO2 in the cytosol. 3-oxoacyl-[acyl-carrier-protein] synthase (n-C18:0) (EC 2.3.1.41), encoded by WP_077533223.1 or WP_077533225.1.
- 3-Oxooctadecanoyl-[acyl-carrier protein] + H+ + NADPH ⇌ (R)-3-Hydroxyoctadecanoyl-[acyl-carrier protein] + NADP+ in the cytosol. 3-oxoacyl-[acyl-carrier-protein] reductase (n-C18:0) (EC 1.1.1.100), encoded by WP_077532240.1 or WP_077533224.1 or WP_077533797.1 or WP_077533950.1.
- (R)-3-Hydroxyoctadecanoyl-[acyl-carrier protein] → H2O + Trans-octadec-2-enoyl-[acyl-carrier protein] in the cytosol. 3-hydroxyacyl-[acyl-carrier-protein] dehydratase (n-C18:0) (EC 4.2.1.61), encoded by WP_077533226.1.
- H+ + NADH + Trans-octadec-2-enoyl-[acyl-carrier protein] → NAD+ + Octadecanoyl-ACP (n-C18:0ACP) in the cytosol. Enoyl-[acyl-carrier-protein] reductase (NADH) (n-C18:0) (EC 1.3.1.9), no gene assigned.
- Acyl carrier protein + ATP + Tetradecenoate (n-C14:1) → AMP + Diphosphate + Cis-tetradec-7-enoyl-[acyl-carrier protein] (n-C14:1) in the cytosol. Acyl-[acyl-carrier-protein] synthetase  (n-C14:1) (EC 6.2.1.20), no gene assigned.
- Acyl carrier protein + ATP + Hexadecanoate (n-C16:0) → AMP + Palmitoyl-ACP (n-C16:0ACP) + Diphosphate in the cytosol. Acyl-[acyl-carrier-protein] synthetase  (n-C16:0) (EC 6.2.1.20), no gene assigned.
- Acyl carrier protein + ATP + Hexadecenoate (n-C16:1) → AMP + Cis-hexadec-9-enoyl-[acyl-carrier protein] (n-C16:1) + Diphosphate in the cytosol. Acyl-[acyl-carrier-protein] synthetase  (n-C16:1), no gene assigned.
- Acyl carrier protein + ATP + Octadecenoate (n-C18:1) → AMP + Cis-octadec-11-enoyl-[acyl-carrier protein] (n-C18:1) + Diphosphate in the cytosol. Acyl-[acyl-carrier-protein] synthetase  (n-C18:1), no gene assigned.
- Acyl carrier protein + ATP + Octadecanoate (n-C18:0) → AMP + Octadecanoyl-ACP (n-C18:0ACP) + Diphosphate in the cytosol. Acyl-[acyl-carrier-protein] synthetase  (n-C18:0) (EC 6.2.1.20), no gene assigned.
- Acyl carrier protein + ATP + Dodecanoate (n-C12:0) → AMP + Dodecanoyl-ACP (n-C12:0ACP) + Diphosphate in the cytosol. Acyl-[acyl-carrier-protein] synthetase  (n-C12:0) (EC 6.2.1.), no gene assigned.
- Dodecanoyl-ACP (n-C12:0ACP) + H+ + Malonyl-[acyl-carrier protein] → 3-Oxotetradecanoyl-[acyl-carrier protein] + Acyl carrier protein + CO2 in the cytosol. 3-oxoacyl-[acyl-carrier-protein] synthase (n-C14:0) (EC 2.3.1.86), encoded by WP_077533223.1 or WP_077533225.1.
- 3-Oxotetradecanoyl-[acyl-carrier protein] + H+ + NADPH ⇌ (R)-3-Hydroxytetradecanoyl-[acyl-carrier protein] + NADP+ in the cytosol. 3-oxoacyl-[acyl-carrier-protein] reductase (n-C14:0) (EC 2.3.1.86), encoded by WP_077532240.1 or WP_077533224.1 or WP_077533797.1 or WP_077533950.1.
- (R)-3-Hydroxytetradecanoyl-[acyl-carrier protein] → H2O + Trans-Tetradec-2-enoyl-[acyl-carrier protein] in the cytosol. 3-hydroxyacyl-[acyl-carrier-protein] dehydratase (n-C14:0) (EC 4.2.1.59), encoded by WP_077533226.1.
- H+ + NADH + Trans-Tetradec-2-enoyl-[acyl-carrier protein] → Myristoyl-ACP (n-C14:0ACP) + NAD+ in the cytosol. Enoyl-[acyl-carrier-protein] reductase (NADH) (n-C14:0) (EC 2.3.1.-), no gene assigned.
- Decanoyl-ACP (n-C10:0ACP) + H+ + Malonyl-[acyl-carrier protein] → 3-Oxododecanoyl-[acyl-carrier protein] + Acyl carrier protein + CO2 in the cytosol. 3-oxoacyl-[acyl-carrier-protein] synthase (n-C12:0) (EC 2.3.1.86), encoded by WP_077533223.1 or WP_077533225.1.
- 3-Oxododecanoyl-[acyl-carrier protein] + H+ + NADPH ⇌ (R)-3-Hydroxydodecanoyl-[acyl-carrier protein] + NADP+ in the cytosol. 3-oxoacyl-[acyl-carrier-protein] reductase (n-C12:0) (EC 2.3.1.86), encoded by WP_077532240.1 or WP_077533224.1 or WP_077533797.1 or WP_077533950.1.
- (R)-3-Hydroxydodecanoyl-[acyl-carrier protein] → H2O + Trans-Dodec-2-enoyl-[acyl-carrier protein] in the cytosol. 3-hydroxyacyl-[acyl-carrier-protein] dehydratase (n-C12:0) (EC 4.2.1.59), encoded by WP_077533226.1.
- H+ + NADPH + Trans-Dodec-2-enoyl-[acyl-carrier protein] → Dodecanoyl-ACP (n-C12:0ACP) + NADP+ in the cytosol. Enoyl-[acyl-carrier-protein] reductase (NADPH) (n-C12:0) (EC 2.3.1.86), no gene assigned.
- 2 D-Alanine + ATP ⇌ ADP + D-Alanyl-D-alanine + H+ + Phosphate in the cytosol. D-alanine-D-alanine ligase (reversible) (EC 6.3.2.4), encoded by WP_077532845.1.
- D-Alanyl-D-alanine + ATP + UDP-N-acetylmuramoyl-L-alanyl-D-gamma-glutamyl-meso-2,6-diaminopimelate → ADP + H+ + Phosphate + UDP-N-acetylmuramoyl-L-alanyl-D-glutamyl-meso-2,6-diaminopimeloyl-D-alanyl-D-alanine in the cytosol. UDP-N-acetylmuramoyl-L-alanyl-D-glutamyl-meso-2,6-diaminopimeloyl-D-alanyl-D-alanine synthetase (EC 6.3.2.10), encoded by WP_077533934.1.
- Undecaprenyl phosphate + UDP-N-acetylmuramoyl-L-alanyl-D-glutamyl-meso-2,6-diaminopimeloyl-D-alanyl-D-alanine → Undecaprenyl-diphospho-N-acetylmuramoyl-L-alanyl-D-glutamyl-meso-2,6-diaminopimeloyl-D-alanyl-D-alanine + UMP in the cytosol. Phospho-N-acetylmuramoyl-pentapeptide-transferase (meso-2,6-diaminopimelate) (EC 2.7.8.13), encoded by WP_077533935.1.
- UDP-N-acetyl-D-glucosamine + Undecaprenyl-diphospho-N-acetylmuramoyl-L-alanyl-D-glutamyl-meso-2,6-diaminopimeloyl-D-alanyl-D-alanine → H+ + Undecaprenyl-diphospho-N-acetylmuramoyl-(N-acetylglucosamine)-L-ala-D-glu-meso-2,6-diaminopimeloyl-D-ala-D-ala + UDP in the cytosol. UDP-N-acetylglucosamine-N-acetylmuramyl-(pentapeptide)pyrophosphoryl-undecaprenol N-acetylglucosamine transferase (EC 2.4.1.227), encoded by WP_077534797.1.
- Ethanolamine → Acetaldehyde + Ammonium in the cytosol. Ethanolamine ammonia-lyase (EC 4.3.1.7), no gene assigned.
- ATP [cytosol] + CoA [cytosol] + H+ [periplasm] + Tetradecanoate (n-C14:0) [periplasm] → AMP [cytosol] + H+ [cytosol] + Diphosphate [cytosol] + Tetradecanoyl-CoA (n-C14:0CoA) [cytosol]. Fatty-acid-CoA ligase (tetradecanoate transport via vectoral Co-A coupling), encoded by WP_077533851.1.
- H2O + Tetradecanoyl-CoA (n-C14:0CoA) → CoA + H+ + Tetradecanoate (n-C14:0) in the cytosol. Fatty-acid-CoA thioesterase (tetradecanoate) (EC 3.1.2.2), no gene assigned.
- ATP [cytosol] + CoA [cytosol] + H+ [periplasm] + Tetradecenoate (n-C14:1) [periplasm] → AMP [cytosol] + H+ [cytosol] + Diphosphate [cytosol] + Tetradecenoyl-CoA (n-C14:1CoA) [cytosol]. Fatty-acid-CoA ligase (tetradecenoate transport via vectoral Co-A coupling), encoded by WP_077533851.1.
- H2O + Tetradecenoyl-CoA (n-C14:1CoA) → CoA + H+ + Tetradecenoate (n-C14:1) in the cytosol. Fatty-acid-CoA thioesterase (tetradecenoate), no gene assigned.
- ATP [cytosol] + CoA [cytosol] + H+ [periplasm] + Hexadecanoate (n-C16:0) [periplasm] → AMP [cytosol] + H+ [cytosol] + Palmitoyl-CoA (n-C16:0CoA) [cytosol] + Diphosphate [cytosol]. Fatty-acid-CoA ligase (hexadecanoate transport via vectoral Co-A coupling), encoded by WP_077533851.1.
- H2O + Palmitoyl-CoA (n-C16:0CoA) → CoA + H+ + Hexadecanoate (n-C16:0) in the cytosol. Fatty-acid-CoA thioesterase (hexadecanoate) (EC 3.1.2.22), no gene assigned.
- ATP [cytosol] + CoA [cytosol] + H+ [periplasm] + Hexadecenoate (n-C16:1) [periplasm] → AMP [cytosol] + H+ [cytosol] + Hexadecenoyl-CoA (n-C16:1CoA) [cytosol] + Diphosphate [cytosol]. Fatty-acid-CoA ligase (hexadecenoate transport via vectoral Co-A coupling), encoded by WP_077533851.1.
- H2O + Hexadecenoyl-CoA (n-C16:1CoA) → CoA + H+ + Hexadecenoate (n-C16:1) in the cytosol. Fatty-acid-CoA thioesterase (hexadecenoate), no gene assigned.
- ATP [cytosol] + CoA [cytosol] + H+ [periplasm] + Octadecanoate (n-C18:0) [periplasm] → AMP [cytosol] + H+ [cytosol] + Diphosphate [cytosol] + Stearoyl-CoA (n-C18:0CoA) [cytosol]. Fatty-acid-CoA ligase (octadecanoate transport via vectoral Co-A coupling), encoded by WP_077533851.1.
- H2O + Stearoyl-CoA (n-C18:0CoA) → CoA + H+ + Octadecanoate (n-C18:0) in the cytosol. Fatty-acid-CoA thioesterase (octadecanoate) (EC 3.1.2.2), no gene assigned.
- ATP [cytosol] + CoA [cytosol] + H+ [periplasm] + Octadecenoate (n-C18:1) [periplasm] → AMP [cytosol] + H+ [cytosol] + Octadecenoyl-CoA (n-C18:1CoA) [cytosol] + Diphosphate [cytosol]. Fatty-acid-CoA ligase (octadecenoate transport via vectoral Co-A coupling), encoded by WP_077533851.1.
- H2O + Octadecenoyl-CoA (n-C18:1CoA) → CoA + H+ + Octadecenoate (n-C18:1) in the cytosol. Fatty-acid-CoA thioesterase (octadecenoate), no gene assigned.
- ATP [cytosol] + CoA [cytosol] + H+ [periplasm] + Hexanoate (n-C6:0) [periplasm] → AMP [cytosol] + H+ [cytosol] + Hexanoyl-CoA (n-C6:0CoA) [cytosol] + Diphosphate [cytosol]. Fatty-acid-CoA ligase (hexanoate transport via vectoral Co-A coupling), encoded by WP_077533851.1.
- H2O + Hexanoyl-CoA (n-C6:0CoA) → CoA + H+ + Hexanoate (n-C6:0) in the cytosol. Fatty-acid-CoA thioesterase (hexanoate), no gene assigned.
- Acetyl-CoA + D-Glucosamine 1-phosphate → N-Acetyl-D-glucosamine 1-phosphate + CoA + H+ in the cytosol. Glucosamine-1-phosphate N-acetyltransferase (EC 2.3.1.157), encoded by WP_077532806.1 or WP_077533573.1.
- N-Acetyl-D-glucosamine 1-phosphate + H+ + UTP → Diphosphate + UDP-N-acetyl-D-glucosamine in the cytosol. UDP-N-acetylglucosamine diphosphorylase (EC 2.7.7.23), encoded by WP_077532806.1 or WP_077533573.1.
- Phosphoenolpyruvate + UDP-N-acetyl-D-glucosamine → Phosphate + UDP-N-acetyl-3-O-(1-carboxyvinyl)-D-glucosamine in the cytosol. UDP-N-acetylglucosamine 1-carboxyvinyltransferase (EC 2.5.1.7), encoded by WP_077533937.1 or WP_077534844.1.
- H+ + NADPH + UDP-N-acetyl-3-O-(1-carboxyvinyl)-D-glucosamine → NADP+ + UDP-N-acetylmuramate in the cytosol. UDP-N-acetylenolpyruvoylglucosamine reductase (EC 1.3.1.98), encoded by WP_077534270.1.
- L-Alanine + ATP + UDP-N-acetylmuramate → ADP + H+ + Phosphate + UDP-N-acetylmuramoyl-L-alanine in the cytosol. UDP-N-acetylmuramoyl-L-alanine synthetase (EC 6.3.2.8), encoded by WP_077534796.1.
- ATP + D-Glutamate + UDP-N-acetylmuramoyl-L-alanine → ADP + H+ + Phosphate + UDP-N-acetylmuramoyl-L-alanyl-D-glutamate in the cytosol. UDP-N-acetylmuramoyl-L-alanyl-D-glutamate synthetase (EC 6.3.2.9), encoded by WP_077534190.1.
- Meso-2,6-Diaminoheptanedioate + ATP + UDP-N-acetylmuramoyl-L-alanyl-D-glutamate → ADP + H+ + Phosphate + UDP-N-acetylmuramoyl-L-alanyl-D-gamma-glutamyl-meso-2,6-diaminopimelate in the cytosol. UDP-N-acetylmuramoyl-L-alanyl-D-glutamyl-meso-2,6-diaminopimelate synthetase (EC 6.3.2.13), encoded by WP_077533246.1 or WP_077533933.1.
- D-Glucose 1-phosphate + H+ + UTP → Diphosphate + UDPglucose in the cytosol. UTP-glucose-1-phosphate uridylyltransferase (irreversible) (EC 2.7.7.9), encoded by WP_077533511.1 or WP_077533573.1.
- GDP-D-mannose + H2O → GDP + H+ + D-Mannose in the cytosol. GDP-mannose mannosyl hydrolase, no gene assigned.
- D-Fructose 6-phosphate + L-Glutamine → D-Glucosamine 6-phosphate + L-Glutamate in the cytosol. Glutamine-fructose-6-phosphate transaminase (EC 2.6.1.16), encoded by WP_077534601.1.
- D-Glucosamine 1-phosphate ⇌ D-Glucosamine 6-phosphate in the cytosol. Phosphoglucosamine mutase (EC 5.4.2.10), encoded by WP_077533996.1.
- D-Glutamate ⇌ L-Glutamate in the cytosol. Glutamate racemase (EC 5.1.1.3), encoded by WP_077532844.1.
- H2O + Two linked disacharide pentapeptide and tripeptide murein units (uncrosslinked, middle of chain) → D-Alanine + Two linked disacharide tetrapeptide and tripeptide murein units (uncrosslinked, middle of chain) in the extracellular space. Murein D,D-carboxypeptidase (murein5p3p) (periplasm) (EC 3.4.16.4), encoded by WP_077533121.1 or WP_077534010.1.
- H2O + 1D-myo-Inositol 1-phosphate → Myo-Inositol + Phosphate in the cytosol. Myo-inositol 1-phosphatase (EC 3.1.3.25), no gene assigned.
- 2 Undecaprenyl-diphospho-N-acetylmuramoyl-(N-acetylglucosamine)-L-ala-D-glu-meso-2,6-diaminopimeloyl-D-ala-D-ala → 2 H+ + Two linked disacharide pentapeptide murein units (uncrosslinked, middle of chain) + 2 Undecaprenyl diphosphate in the extracellular space. Murein polymerizing transglycosylase, encoded by WP_077533518.1.
- Two linked disacharide pentapeptide murein units (uncrosslinked, middle of chain) → D-Alanine + Two disacharide linked murein units, pentapeptide crosslinked tetrapeptide (A2pm->D-ala) (middle of chain) in the extracellular space. Murein crosslinking transpeptidase 1A:(A2pm->D-ala) (periplasm), encoded by WP_077533518.1.
- H2O + Two disacharide linked murein units, pentapeptide crosslinked tetrapeptide (A2pm->D-ala) (middle of chain) → D-Alanine + Two disacharide linked murein units, tetrapeptide corsslinked tetrapeptide (A2pm->D-ala) (middle of chain) in the extracellular space. Murein D,D-carboxypeptidase (murein5px4p) (periplasm) (EC 3.4.16.4), encoded by WP_077533121.1 or WP_077534010.1.
- Two linked disacharide pentapeptide murein units (uncrosslinked, middle of chain) → D-Alanyl-D-alanine + Two disacharide linked murein units, pentapeptide corsslinked tripeptide (A2pm->A2pm) (middle of chain) in the extracellular space. Murein crosslinking transpeptidase 1B:(A2pm->A2pm) (periplasm), encoded by WP_077533518.1.
- H2O + Two linked disacharide pentapeptide murein units (uncrosslinked, middle of chain) → D-Alanine + Two linked disacharide pentapeptide and tetrapeptide murein units (uncrosslinked, middle of chain) in the extracellular space. Murein D,D-carboxypeptidase (murein5p5p) (periplasm) (EC 3.4.16.4), encoded by WP_077533121.1 or WP_077534010.1.
- H2O + Two linked disacharide pentapeptide and tetrapeptide murein units (uncrosslinked, middle of chain) → D-Alanine + Two linked disacharide tetrapeptide murein units (uncrosslinked, middle of chain) in the extracellular space. Murein D,D-carboxypeptidase (murein5p4p) (periplasm) (EC 3.4.16.4), encoded by WP_077533121.1 or WP_077534010.1.
- Two linked disacharide pentapeptide murein units (uncrosslinked, middle of chain) + Undecaprenyl-diphospho-N-acetylmuramoyl-(N-acetylglucosamine)-L-ala-D-glu-meso-2,6-diaminopimeloyl-D-ala-D-ala → H+ + Three linked disacharide pentapeptide murein units (uncrosslinked, middle of chain) + Undecaprenyl diphosphate in the extracellular space. Murein polymerizing transglycosylase 2 (three linked units), encoded by WP_077533518.1.
- Three linked disacharide pentapeptide murein units (uncrosslinked, middle of chain) → 2 D-Alanine + Three disacharide linked murein units (pentapeptide crosslinked tetrapeptide (A2pm->D-ala) tetrapeptide corsslinked tetrapeptide (A2pm->D-ala)) (middle of chain) in the extracellular space. Murein crosslinking transpeptidase 1A:(A2pm->D-ala) (periplasm), encoded by WP_077533518.1.
- H2O + Three disacharide linked murein units (pentapeptide crosslinked tetrapeptide (A2pm->D-ala) tetrapeptide corsslinked tetrapeptide (A2pm->D-ala)) (middle of chain) → D-Alanine + Three disacharide linked murein units (tetrapeptide crosslinked tetrapeptide (A2pm->D-ala) & tetrapeptide corsslinked tetrapeptide (A2pm->D-ala)) (middle of chain) in the extracellular space. Murein D,D-carboxypeptidase (murein5px4px4p) (periplasm) (EC 3.4.16.4), encoded by WP_077533121.1 or WP_077534010.1.
- H2O + Undecaprenyl diphosphate → H+ + Phosphate + Undecaprenyl phosphate in the extracellular space. Undecaprenyl-diphosphatase (periplasm), encoded by WP_077534397.1.
- H2O + Undecaprenyl diphosphate → H+ + Phosphate + Undecaprenyl phosphate in the cytosol. Undecaprenyl-diphosphatase, encoded by WP_077534194.1 or WP_077534397.1.